Pyrimidine biosynthesis in Methanothermococcus okinawensis IH1

Genome GCF_000179575.2 (Euryarchaeota); 8 of 10 orthologous groups present.

- PyrB, Asparta (COG0540; Hte carbamoyltransferase, catalytic subunit): METOK_RS03420 (WP_048058022.1, 301 aa)
- AllB, Dihydroorotase (COG0044; EC 3.5.2.3): METOK_RS05540 (WP_048058064.1, 424 aa)
  (S)-dihydroorotate + H2O = N-carbamoyl-L-aspartate + H(+)
- PyrD, Dihydroorotate dehydrogenase (COG0167; EC 1.3.5.2): METOK_RS06480 (WP_013867421.1, 304 aa)
  (S)-dihydroorotate + a quinone = orotate + a quinol
- PyrE, Orotate phosphoribosyltransferase (COG0461; EC 2.4.2.10): METOK_RS05225 (WP_048058055.1, 186 aa)
  orotidine 5'-phosphate + diphosphate = orotate + 5-phospho-alpha-D-ribose 1-diphosphate
- PyrF, Orotidine-5'-phosphate decarboxylase (COG0284; EC 4.1.1.23): METOK_RS07300 (WP_013867582.1, 223 aa)
  orotidine 5'-phosphate + H(+) = UMP + CO2
- PyrH, Uridylate kinase (COG0528; EC 2.7.4.22): METOK_RS02865 (WP_013866737.1, 226 aa)
  UMP + ATP = UDP + ADP
- Ndk, Nucleoside diphosphate kinase (COG0105; EC 2.7.4.6): METOK_RS07680 (WP_013867652.1, 134 aa)
  (1) a ribonucleoside 5'-diphosphate + ATP = a ribonucleoside 5'-triphosphate + ADP. (2) a 2'-deoxyribonucleoside 5'-diphosphate + ATP = a 2'-deoxyribonucleoside 5'-triphosphate + ADP
- PyrG, CTP synthase (UTP-ammonia lyase) (COG0504; EC 6.3.4.2): METOK_RS01355 (WP_013866454.1, 546 aa)
  UTP + L-glutamine + ATP + H2O = CTP + L-glutamate + ADP + phosphate + 2 H(+)
Not found in this genome: PyrC (COG0418), Adk (COG0563)
